DNA replication in Candidatus Regiella insecticola LSR1

Class: Genetic information processing. Proteins placed by automatic annotation (unreviewed entries).

Member: ribonucleoside-diphosphate reductase (EC 1.17.4.1). Genes: nrdA (REG_1333, E0WTH4)
  a 2'-deoxyribonucleoside 5'-diphosphate + [thioredoxin]-disulfide + H2O = a ribonucleoside 5'-diphosphate + [thioredoxin]-dithiol [RHEA:23252]
Other members. Genes: nrdB (REG_1332, E0WTH3)
